Pathway: Virion - Hepatitis viruses - Mycteria americana (wood stork)
KEGG pathway mame03272
Organism: Mycteria americana (wood stork) (Eukaryotes > Animals > Birds > other Neoaves)
The steps and any description are KEGG's general ones. This genome's genes are matched to them by orthology.
Only part of this genome's gene assignments is listed here.
Class: Genetic Information Processing > Information processing in viruses

[Genes]
  DPP4 (142414545): dipeptidyl-peptidase 4 [K01278; EC 3.4.14.5]
  EGFR (142405753): epidermal growth factor receptor [K04361; EC 2.7.10.1]
  CLDN7 (142403158): claudin [K06087]
  142404844: claudin [K06087]
  142404845: claudin [K06087]
  CLDN14 (142404856): claudin [K06087]
  CLDN34 (142404905): claudin [K06087]
  CLDN10 (142404957): claudin [K06087]
  CLDN12 (142405405): claudin [K06087]
  CLDN20 (142408437): claudin [K06087]
  142408652: claudin [K06087]
  CLDN23 (142408690): claudin [K06087]
  142409122: claudin [K06087]
  CLDN1 (142412255): claudin [K06087]
  CLDN16 (142412256): claudin [K06087]
  142412365: claudin [K06087]
  CLDN11 (142413015): claudin [K06087]
  CLDN18 (142413135): claudin [K06087]
  CLDN2 (142415157): claudin [K06087]
  CLDN5 (142416443): claudin [K06087]
  CLDN3 (142417311): claudin [K06087]
  142417318: claudin [K06087]
  142417320: claudin [K06087]
  CLDN19 (142418589): claudin [K06087]
  142418591: claudin [K06087]
  CLDN25 (142418864): claudin [K06087]
  OCLN (142420407): occludin [K06088]
  HSPG2 (142418553): basement membrane-specific heparan sulfate proteoglycan core protein [K06255]
  CD9 (142412756): CD9 antigen [K06460]
  CD63 (142421046): CD63 antigen [K06497]
  CD81 (142410220): CD81 antigen [K06508]
  LAMP2 (142415353): lysosomal-associated membrane protein 1/2 [K06528]
  LAMP1 (142421016): lysosomal-associated membrane protein 1/2 [K06528]
  TSG101 (142410201): ESCRT-I complex subunit TSG101 [K12183]
  CHMP1A (142414174): charged multivesicular body protein 1 [K12197]
  CHMP1B (142415285): charged multivesicular body protein 1 [K12197]
  PDCD6IP (142405661): programmed cell death 6-interacting protein [K12200]
  LDLR (142421264): low-density lipoprotein receptor [K12473]
  SCARB1 (142416504): scavenger receptor class B, member 1 [K13885]
  SLC10A1 (142409741): solute carrier family 10 (sodium/bile acid cotransporter), member 1 [K14341]
  CHMP7 (142419995): charged multivesicular body protein 7 [K15053]
  IST1 (142413319): vacuolar protein sorting-associated protein IST1 [K19476]
